Organism: Pseudooceanicola atlanticus. Proteins placed by automatic annotation (unreviewed entries).

Sub-pathway: (R)-pantoate from 3-methyl-2-oxobutanoate
Step 1 of 2: 3-methyl-2-oxobutanoate hydroxymethyltransferase (EC 2.1.2.11). Genes: panB (ATO9_21180, A0A0A0E940)
  (6R)-5,10-methylene-5,6,7,8-tetrahydrofolate + 3-methyl-2-oxobutanoate + H2O = 2-dehydropantoate + (6S)-5,6,7,8-tetrahydrofolate [RHEA:11824]
Step 2 of 2: 2-dehydropantoate 2-reductase (EC 1.1.1.169). Genes: ATO9_19430 (A0A0A0EAR6), ATO9_08910 (A0A0A0ED03), ATO9_01340 (A0A0A0EIL0)
  (R)-pantoate + NADP(+) = 2-dehydropantoate + NADPH + H(+) [RHEA:16233]

Sub-pathway: (R)-pantothenate from (R)-pantoate and beta-alanine
Step 1 of 1: pantoate--beta-alanine ligase (AMP-forming) (EC 6.3.2.1). Genes: panC (ATO9_21175, A0A0A0EA40)
  (R)-pantoate + beta-alanine + ATP = (R)-pantothenate + AMP + diphosphate + H(+) [RHEA:10912]

Pathway: (R)-pantothenate biosynthesis (cofactor biosynthesis) in Pseudooceanicola atlanticus.
